Organism: Formosa sediminum. Proteins placed by automatic annotation (unreviewed entries).

Member: tRNA-guanosine(34) preQ1 transglycosylase (EC 2.4.2.29). Genes: tgt (FNB79_09290, A0A516GRM7)
  7-aminomethyl-7-carbaguanine + guanosine(34) in tRNA = 7-aminomethyl-7-carbaguanosine(34) in tRNA + guanine [RHEA:24104]
Member: S-adenosylmethionine:tRNA ribosyltransferase-isomerase (EC 2.4.99.17). Genes: queA (FNB79_02105, A0A516GMR7)
  7-aminomethyl-7-carbaguanosine(34) in tRNA + S-adenosyl-L-methionine = epoxyqueuosine(34) in tRNA + adenine + L-methionine + 2 H(+) [RHEA:32155]
Member: epoxyqueuosine reductase (EC 1.17.99.6). Genes: queG (FNB79_02815, A0A516GN46)
  epoxyqueuosine(34) in tRNA + AH2 = queuosine(34) in tRNA + A + H2O [RHEA:32159]

Pathway: tRNA-queuosine biosynthesis (trna modification) in Formosa sediminum.
